One subsystem of 131111.13 (emmamglass/PATHGENN), a genome-scale metabolic model of Schaalia turicensis: 27 reactions and 32 genes.
The model file names no subsystems; reactions are grouped by the subsystem or pathway that their identifiers have in BiGG, VMH, KEGG or MetaCyc, so a group may be only a fragment of its pathway.
Gene identifiers with a prefix, such as soo:FBF35_02260, appear to be sequence matches in KEGG and can belong to other species.

1. Enzyme N6-(Dihydrolipoyl)Lysine:Nad+ Oxidoreductase; Dihydrolipoyl Dehydrogenase, EC 1.8.1.4
   Dihydrolipoamide-E + NAD <-> Enzyme N6-(lipoyl)lysine + NADH + H+  (cytosol)
   Genes: soo:FBF35_02260 or soo:FBF35_05065

2. 2-Phospho-D-glycerate 2,3-phosphomutase, EC 5.4.2.1, 5.4.2.11, 5.4.2.12
   3-Phosphoglycerate <-> 2-Phospho-D-glycerate  (cytosol)
   Genes: bbp:BBPR_1088 or dpu:SU48_08770 or msc:BN69_2031 or air:NCTC12972_02125

3. 14-3-2-protein, EC 4.2.1.11
   2-Phospho-D-glycerate <-> H2O + Phosphoenolpyruvate  (cytosol)
   Genes: amy:ADJ76_01050

4. ATP:pyruvate 2-O-phosphotransferase, EC 2.7.1.40
   ADP + Phosphoenolpyruvate + H+ <-> ATP + Pyruvate  (cytosol)
   Genes: soo:FBF35_05625

5. pyruvate synthase, EC 1.2.7.-, 1.2.7.1
   2 Oxidizedferredoxin + CoA + Pyruvate <-> 2 Reducedferredoxin + CO2 + Acetyl-CoA + H+  (cytosol)
   Genes: air:NCTC12972_00898 or air:NCTC12972_00899 or air:NCTC12972_00900

6. DIHYDLIPACETRANS-RXN, EC 2.3.1.12
   Acetyl-CoA + Dihydrolipoamide <-> S-Acetyldihydrolipoamide + CoA  (cytosol)
   Genes: soo:FBF35_02255

7. 2-(alpha-Hydroxyethyl)thiamine diphosphate:lipoamide, EC 1.2.4.1
   Lipoamide + 2-Hydroxyethyl-ThPP <-> TPP + S-Acetyldihydrolipoamide  (cytosol)
   Genes: soo:FBF35_04795

8. pyruvate dehydrogenase E1 component alpha subunit, EC 1.2.4.1, 2.2.1.6, 4.1.1.1
   Pyruvate + TPP + H+ -> 2-Hydroxyethyl-ThPP + CO2  (cytosol)
   Genes: soo:FBF35_04795 or soo:FBF35_06855 or soo:FBF35_06850

9. (S)-Lactate:NAD+ oxidoreductase, EC 1.1.1.27
   L-Lactate + NAD <-> NADH + Pyruvate + H+  (cytosol)
   Genes: soo:FBF35_06645

10. Gtp:Oxaloacetate Carboxy-Lyase (Adding Gtp;Phosphoenolpyruvate-Forming), EC 4.1.1.32
   Oxaloacetate + GTP <-> CO2 + GDP + Phosphoenolpyruvate  (cytosol)
   Genes: arca:HC352_02635 or amy:ADJ76_08670

11. Phosphoglucomutase, EC 5.4.2.2, 5.4.2.5
   Glucose-1-phosphate <-> D-glucose-6-phosphate  (cytosol)
   Genes: salx:SALLE_v1c03860 or soo:FBF35_09725

12. Glucose-6-Phosphate Isomerase, EC 5.1.3.15, 5.3.1.9
   D-glucose-6-phosphate <-> beta-D-Glucose 6-phosphate  (cytosol)
   Genes: vei:Veis_4222 or soo:FBF35_08275

13. Glucokinase, EC 2.7.1.1, 2.7.1.2
   beta-D-Glucose + ATP <-> beta-D-Glucose 6-phosphate + ADP + H+  (cytosol)
   Genes: dca:Desca_2521 or atm:ANT_13270

14. Glucose-6-Phosphate Isomerase, EC 5.3.1.9
   beta-D-Glucose 6-phosphate <-> D-fructose-6-phosphate  (cytosol)
   Genes: vei:Veis_4222 or soo:FBF35_08275

15. ATP:alpha-D-glucose 6-phosphotransferase, EC 2.7.1.1, 2.7.1.2
   ATP + ALPHA-D-GLUCOSE <-> 6-O-phosphonato-alpha-D-glucopyranose + ADP + H+  (cytosol)
   Genes: dca:Desca_2521 or atm:ANT_13270

16. RXN-6182, EC 5.3.1.9
   6-O-phosphonato-alpha-D-glucopyranose <-> 6-O-phosphonato-beta-D-fructofuranose  (cytosol)
   Genes: vei:Veis_4222 or soo:FBF35_08275

17. 6-phosphofructokinase, EC 2.7.1.11
   ATP + 6-O-phosphonato-beta-D-fructofuranose <-> ADP + H+ + 1,6-di-O-phosphonato-beta-D-fructofuranose  (cytosol)
   Genes: soo:FBF35_08280

18. 1,6-Diphosphofructose aldolase, EC 4.1.2.13
   1,6-di-O-phosphonato-beta-D-fructofuranose <-> Glycerone-phosphate + Glyceraldehyde3-phosphate  (cytosol)
   Genes: actt:DDD63_10415

19. Triosephosphate Isomerase, EC 5.3.1.1
   Glyceraldehyde3-phosphate <-> Glycerone-phosphate  (cytosol)
   Genes: air:NCTC12972_00877

20. 3-phosphoglyceraldehyde dehydrogenase, EC 1.2.1.12, 1.2.1.59
   Phosphate + Glyceraldehyde3-phosphate + NAD <-> 1,3-Bisphospho-D-glycerate + NADH + H+  (cytosol)
   Genes: actp:B6G06_04710

21. 3-PGK, EC 2.7.2.3
   ATP + 3-Phosphoglycerate <-> ADP + 1,3-Bisphospho-D-glycerate  (cytosol)
   Genes: soo:FBF35_05500

22. Protein-N(pai)-phosphohistidine:sugar N(pai)-phosphotransferase, EC 2.7.1.69
   Protein N-pros-phosphohistidine + ALPHA-D-GLUCOSE <-> Protein histidine + 6-O-phosphonato-alpha-D-glucopyranose  (cytosol)
   Genes: amq:AMETH_4166

23. Protein-N(pai)-phosphohistidine:sugar N(pai)-phosphotransferase, EC 2.7.1.69
   Salicin + Protein N-pros-phosphohistidine <-> Salicin-6P + Protein histidine  (cytosol)
   Genes: amq:AMETH_4166

24. Protein-N(pai)-phosphohistidine:sugar N(pai)-phosphotransferase, EC 2.7.1.69
   Ursin + Protein N-pros-phosphohistidine <-> Arbutin-6P + Protein histidine  (cytosol)
   Genes: amq:AMETH_4166

25. Aldose 1-epimerase, EC 5.1.3.3
   D-Glucose <-> beta-D-Glucose  (cytosol)
   Genes: soo:FBF35_04045

26. Itp:Oxaloacetate Carboxy-Lyase (Adding Itp; Phosphoenolpyruvate-Forming), EC 4.1.1.32
   Oxaloacetate + ITP -> CO2 + Phosphoenolpyruvate + IDP  (cytosol)
   Genes: arca:HC352_02635 or amy:ADJ76_08670

27. ALCOHOL-DEHYDROG-RXN, EC 1.1.1.1, 1.1.1.71
   Ethanol + NAD <-> NADH + H+ + Acetaldehyde  (cytosol)
   Genes: mdx:BTO20_12475

Genes: soo:FBF35_02260, soo:FBF35_05065, air:NCTC12972_00898, air:NCTC12972_00899, air:NCTC12972_00900, actp:B6G06_04710, bbp:BBPR_1088, dpu:SU48_08770, msc:BN69_2031, air:NCTC12972_02125, salx:SALLE_v1c03860, soo:FBF35_09725, dca:Desca_2521, atm:ANT_13270, soo:FBF35_02255, actt:DDD63_10415, soo:FBF35_04795, soo:FBF35_06855, soo:FBF35_06850, vei:Veis_4222, soo:FBF35_08275, soo:FBF35_06645, soo:FBF35_05625, soo:FBF35_04045, arca:HC352_02635, amy:ADJ76_08670, amq:AMETH_4166, mdx:BTO20_12475, soo:FBF35_08280, soo:FBF35_05500, air:NCTC12972_00877, amy:ADJ76_01050

Subsystem: Glycolysis / Gluconeogenesis